# O-Antigen nucleotide sugar biosynthesis - Nymphalis io (European peacock)
KEGG pathway niq00541
Organism: Nymphalis io (European peacock) (Eukaryotes > Animals > Insects > Lepidoptera)
Projected from a reference pathway through KEGG orthologs, so not all of it need apply to this organism.
Only part of this genome's gene assignments is listed here.
Class: Metabolism > Glycan biosynthesis and metabolism

[GDP-L-Fuc biosynthesis, GDP-Man => GDP-L-Fuc (module M01016, complete in this genome)]
Step 1: GDP-mannose => GDP-4-dehydro-6-deoxy-D-mannose. GDP-mannose <=> GDP-4-dehydro-6-deoxy-D-mannose + H2O (R00888, EC 4.2.1.47). Catalysed by GDPmannose 4,6-dehydratase: Gmd (126769498).
Step 2: GDP-4-dehydro-6-deoxy-D-mannose => GDP-L-fucose. GDP-L-fucose + NADP+ <=> GDP-4-dehydro-6-deoxy-D-mannose + NADPH + H+ (R05692, EC 1.1.1.271). Catalysed by GDP-L-fucose synthase: Gmer (126773066).

[Further reactions]
UDP-glucose => UDP-glucuronate. UDP-glucose + H2O + 2 NAD+ <=> UDP-glucuronate + 2 NADH + 2 H+ (R00286, EC 1.1.1.22). Catalysed by UDPglucose 6-dehydrogenase: sgl (126779532).
N-Acetyl-D-mannosamine 6-phosphate <=> N-Acetylneuraminate 9-phosphate. N-Acetylneuraminate 9-phosphate + Orthophosphate <=> N-Acetyl-D-mannosamine 6-phosphate + Phosphoenolpyruvate + H2O (R04435, EC 2.5.1.56, 2.5.1.57). Catalysed by sialic acid synthase: NANS (126781032).
N-Acetylneuraminate 9-phosphate => N-Acetylneuraminate. N-Acetylneuraminate 9-phosphate + H2O <=> N-Acetylneuraminate + Orthophosphate (R01805, EC 3.1.3.29). Catalysed by N-acylneuraminate-9-phosphatase: 126776018.
D-Mannose 6-phosphate => 3-Deoxy-D-glycero-D-galacto-non-2-ulopyranosonate 9-phosphate. Phosphoenolpyruvate + D-Mannose 6-phosphate + H2O <=> 3-Deoxy-D-glycero-D-galacto-non-2-ulopyranosonate 9-phosphate + Orthophosphate (R11439, EC 2.5.1.132). Catalysed by sialic acid synthase: NANS.
D-Mannose 1-phosphate <=> GDP-mannose. GTP + D-Mannose 1-phosphate <=> Diphosphate + GDP-mannose (R00885, EC 2.7.7.13). Catalysed by mannose-1-phosphate guanylyltransferase: Gmppb (126776583), Gmppa (126777224).
Ferricytochrome b5 => Ferrocytochrome b5. NADH + 2 Ferricytochrome b5 <=> NAD+ + 2 Ferrocytochrome b5 + H+ (R00100, EC 1.6.2.2). Catalysed by cytochrome-b5 reductase: 126771528, 126781715.
N-Acetylneuraminate => N-Acetyl-D-mannosamine. N-Acetylneuraminate <=> N-Acetyl-D-mannosamine + Pyruvate (R01811, EC 4.1.3.3). Catalysed by N-acetylneuraminate lyase: 126776219.
D-Glucose 1-phosphate <=> UDP-glucose. UTP + D-Glucose 1-phosphate <=> Diphosphate + UDP-glucose (R00289, EC 2.7.7.9). Catalysed by UTP--glucose-1-phosphate uridylyltransferase: UGP (126776271).
N-Acetyl-alpha-D-glucosamine 1-phosphate => UDP-N-acetyl-alpha-D-glucosamine. UTP + N-Acetyl-alpha-D-glucosamine 1-phosphate <=> Diphosphate + UDP-N-acetyl-alpha-D-glucosamine (R00416, EC 2.7.7.23). Catalysed by UDP-N-acetylglucosamine/UDP-N-acetylgalactosamine diphosphorylase: mmy (126779978).

[Modules complete in this genome]
GDP-L-Fuc biosynthesis, GDP-Man => GDP-L-Fuc (M01016)
